One subsystem of EMBL GEMs Tenacibaculum holothuriorum S2 2, a genome-scale metabolic model of Tenacibaculum holothuriorum S2 2: 3 reactions and 2 genes.
The model file names no subsystems; reactions are grouped by the subsystem or pathway that their identifiers have in BiGG, VMH, KEGG or MetaCyc, so a group may be only a fragment of its pathway.

- Acetyl-CoA + 23 H+ + 8 Malonyl-CoA + 16 NADPH => 8 CO2 + 9 CoA + 7 H2O + 16 NADP+ + Octadecanoate (n-C18:0) in the cytosol. B-ketoacyl synthetase (octadecanoate) (EC 2.3.1.41), encoded by WP_086029630.1 and WP_086030614.1.
- Acetyl-CoA + 22 H+ + 8 Malonyl-CoA + 15 NADPH => 8 CO2 + 9 CoA + 7 H2O + 15 NADP+ + Octadecenoate (n-C18:1) in the cytosol. B-ketoacyl synthetase (n-C18:1), encoded by WP_086029630.1 and WP_086030614.1.
- Acetyl-CoA + 19 H+ + 7 Malonyl-CoA + 13 NADPH => 7 CO2 + 8 CoA + 6 H2O + Hexadecenoate (n-C16:1) + 13 NADP+ in the cytosol. B-ketoacyl synthetase (n-C16:1), encoded by WP_086029630.1 and WP_086030614.1.

Subsystem: Fatty acid synthesis